# Vitamin K epoxide reductase complex subunit 1 (Vitamin K epoxide reductase complex subunit 1-like protein 1, Vkorc1l1, UniProt Q6TEK5)

Organism: Mus musculus
EC: 1.17.4.4

## Function
Involved in vitamin K metabolism. Can reduce inactive vitamin K 2,3-epoxide to active vitamin K (in vitro), and may contribute to vitamin K-mediated protection against oxidative stress. Plays a role in vitamin K-dependent gamma-carboxylation of Glu residues in target proteins.

## Reactions catalysed
Vitamin K1 + Oxidized dithiothreitol => Vitamin K1 2,3-epoxide + 1,4-Dithiothreitol
Vitamin K1 2,3-epoxide => Reduced Vitamin K (phylloquinone)